A KEGG organism pathway
Organism: Borrelia turdi (Prokaryotes > Bacteria > Spirochaetota > Borreliella)
The steps and any description are KEGG's general ones. This genome's genes are matched to them by orthology.
Only part of this genome's gene assignments is listed here.

Interactions and regulation (reference wiring, genes placed by orthology)
  QIA31_03485 [mcp] activates QIA31_03900 [cheY] and QIA31_02560 [cheB]/QIA31_03340 [cheB] by phosphorylation.
  QIA31_02560 [cheB]/QIA31_03340 [cheB] inhibits QIA31_03485 [mcp] by demethylation.
  QIA31_00725 [cheR] activates QIA31_03485 [mcp] by methylation.

Genes
  QIA31_00725: protein-glutamate O-methyltransferase [K00575; EC 2.1.1.80]
  dnaA (QIA31_02690): chromosomal replication initiator protein [K02313]
  flaB (QIA31_01245): flagellin [K02406]
  rpoN (QIA31_02755): RNA polymerase sigma-54 factor [K03092]
  QIA31_03485: methyl-accepting chemotaxis protein [K03406]
  QIA31_02560: chemotaxis protein CheB [K03412; EC 3.1.1.61, 3.5.1.44]
  QIA31_03340: CheB methylesterase domain-containing protein [K03412; EC 3.1.1.61, 3.5.1.44]
  QIA31_03900: response regulator [K03413]
  csrA (QIA31_01420): carbon storage regulator [K03563]
  QIA31_03415: M15 family metallopeptidase [K07260; EC 3.4.17.14]

This pathway is Two-component system - Borrelia turdi.
KEGG pathway btud02020
Class: Environmental Information Processing > Signal transduction

Two-component signal transduction systems enable bacteria to sense, respond, and adapt to changes in their environment or in their intracellular state. Each two-component system consists of a sensor protein-histidine kinase (HK) and a response regulator (RR). In the prototypical two-component pathway, the sensor HK phosphorylates its own conserved His residue in response to a signal(s) in the environment. Subsequently, the phosphoryl group of HK is transferred onto a specific Asp residue on the RR. The activated RR can then effect changes in cellular physiology, often by regulating gene expression. Two-component pathways thus often enable cells to sense and respond to stimuli by inducing changes in transcription.
